Butanoate metabolism in Enterococcus faecalis ERR1204022
Subsystem of AGORA2 Enterococcus faecalis ERR1204022, a genome-scale metabolic model of Enterococcus faecalis ERR1204022, version 2.01. It holds 3 reactions and 2 genes.

1. acetolactate decarboxylase, EC 4.1.1.5
   (S)-2-Acetolactate + H+ -> (R)-Acetoin + CO2  (cytosol)
   Genes: ERR1204022.contigs.RAST.CDS.1455
   MetaNetX MNXR79588

2. acetoin dehydrogenase complex, EC 2.3.1.190
   (R)-Acetoin + CoA + NAD+ <-> Acetaldehyde + Acetyl-CoA + H+ + NADH  (cytosol)
   MetaNetX MNXR9077

3. Butyrate kinase, reversible, EC 2.7.2.7
   ATP + Butyrate <-> ADP + Butanoyl phosphate  (cytosol)
   Genes: ERR1204022.contigs.RAST.CDS.1907
   MetaNetX MNXR6040

Genes: ERR1204022.contigs.RAST.CDS.1455, ERR1204022.contigs.RAST.CDS.1907